A KEGG organism pathway
Organism: Hymenobacter swuensis (Prokaryotes > Bacteria > Bacteroidota > Hymenobacter)
Derived from the reference map by orthology, which does not show that the pathway is active here.

## Reaction sequence 1 (genes listed for only part of it)
1) L-Tyrosine => (2S)-3-(4-Hydroxyphenyl)-2-isocyanopropanoate. L-Tyrosine + D-Ribulose 5-phosphate <=> (2S)-3-(4-Hydroxyphenyl)-2-isocyanopropanoate + Hydroxyacetone + Formaldehyde + Orthophosphate + H2O (R12150, EC 4.1.99.24). Catalysed by L-tyrosine isonitrile synthase: Hsw_PA0221.
2) (2S)-3-(4-Hydroxyphenyl)-2-isocyanopropanoate => (2E)-3-(4-Hydroxyphenyl)-2-isocyanoprop-2-enoate. (2S)-3-(4-Hydroxyphenyl)-2-isocyanopropanoate + 2-Oxoglutarate + Oxygen <=> (2E)-3-(4-Hydroxyphenyl)-2-isocyanoprop-2-enoate + Succinate + CO2 + H2O (R12081, EC 1.14.20.9). Catalysed by L-tyrosine isonitrile desaturase/decarboxylase: Hsw_PA0222.
3) (2E)-3-(4-Hydroxyphenyl)-2-isocyanoprop-2-enoate => Paerucumarin. Reaction R12884. No gene is listed for this step.

Name of this pathway: Biosynthesis of various other secondary metabolites - Hymenobacter swuensis
KEGG pathway hsw00997
Class: Metabolism > Biosynthesis of other secondary metabolites
